# Phvul.010G126400 targets

Organism: Phaseolus vulgaris
Source: PlantRegMap
Method: promoter scan with the factor's binding motif, no further support

Genes with the motif in their promoter (303):
Phvul.001G016100, Phvul.001G018800, Phvul.001G027800, Phvul.001G045300, Phvul.001G059200, Phvul.001G060700, Phvul.001G063400, Phvul.001G072000, Phvul.001G075400, Phvul.001G089300, Phvul.001G092800, Phvul.001G096100, Phvul.001G097300, Phvul.001G097500, Phvul.001G134400, Phvul.001G134500, Phvul.001G137900, Phvul.001G155700, Phvul.001G187300, Phvul.001G190400, Phvul.001G194800, Phvul.001G198100, Phvul.001G198700, Phvul.001G212200, Phvul.001G225200,
Phvul.001G226200, Phvul.001G230400, Phvul.001G243600, Phvul.001G249100, Phvul.001G255700, Phvul.001G269000, Phvul.002G006500, Phvul.002G016100, Phvul.002G023600, Phvul.002G026700, Phvul.002G029900, Phvul.002G030500, Phvul.002G034000, Phvul.002G055200, Phvul.002G071100, Phvul.002G082900, Phvul.002G106700, Phvul.002G127700, Phvul.002G132900, Phvul.002G154800, Phvul.002G160500, Phvul.002G163500, Phvul.002G169800, Phvul.002G178400, Phvul.002G186500,
Phvul.002G193600, Phvul.002G204400, Phvul.002G214800, Phvul.002G217700, Phvul.002G220200, Phvul.002G220700, Phvul.002G224600, Phvul.002G241200, Phvul.002G252600, Phvul.002G268600, Phvul.002G269700, Phvul.002G292600, Phvul.002G295900, Phvul.002G317900, Phvul.002G318700, Phvul.002G318800, Phvul.002G331900, Phvul.003G017000, Phvul.003G020100, Phvul.003G020300, Phvul.003G043900, Phvul.003G049200, Phvul.003G050200, Phvul.003G053500, Phvul.003G065000,
Phvul.003G077300, Phvul.003G095900, Phvul.003G097300, Phvul.003G099400, Phvul.003G113000, Phvul.003G137900, Phvul.003G146800, Phvul.003G147200, Phvul.003G164700, Phvul.003G168900, Phvul.003G169200, Phvul.003G175600, Phvul.003G188100, Phvul.003G204500, Phvul.003G210300, Phvul.003G215600, Phvul.003G233100, Phvul.003G244200, Phvul.003G246800, Phvul.003G250700, Phvul.003G257500, Phvul.003G283100, Phvul.003G284300, Phvul.003G294400, Phvul.003G294700,
Phvul.004G001300, Phvul.004G010600, Phvul.004G014500, Phvul.004G019500, Phvul.004G040100, Phvul.004G052900, Phvul.004G087800, Phvul.004G103400, Phvul.004G103800, Phvul.004G111500, Phvul.004G128000, Phvul.004G141700, Phvul.004G142200, Phvul.004G147800, Phvul.004G157100, Phvul.004G162900, Phvul.004G164100, Phvul.004G174200, Phvul.004G176000, Phvul.004G176900, Phvul.005G013900, Phvul.005G019400, Phvul.005G020000, Phvul.005G020100, Phvul.005G020200,
Phvul.005G034300, Phvul.005G045300, Phvul.005G049400, Phvul.005G079500, Phvul.005G101800, Phvul.005G103000, Phvul.005G103100, Phvul.005G142100, Phvul.005G154600, Phvul.005G177500, Phvul.005G178400, Phvul.005G184300, Phvul.006G002800, Phvul.006G019300, Phvul.006G023800, Phvul.006G027100, Phvul.006G028200, Phvul.006G029700, Phvul.006G029800, Phvul.006G043200, Phvul.006G085000, Phvul.006G085100, Phvul.006G092400, Phvul.006G094600, Phvul.006G102200,
Phvul.006G111600, Phvul.006G119400, Phvul.006G126300, Phvul.006G127600, Phvul.006G141000, Phvul.006G142800, Phvul.006G165800, Phvul.006G172000, Phvul.006G180000, Phvul.006G187700, Phvul.006G193600, Phvul.006G199000, Phvul.006G199600, Phvul.006G201300, Phvul.006G201500, Phvul.006G204700, Phvul.006G205300, Phvul.006G208100, Phvul.006G211500, Phvul.007G008100, Phvul.007G020700, Phvul.007G021500, Phvul.007G036700, Phvul.007G037300, Phvul.007G066500,
Phvul.007G078800, Phvul.007G087100, Phvul.007G098300, Phvul.007G099400, Phvul.007G105900, Phvul.007G121400, Phvul.007G124500, Phvul.007G137600, Phvul.007G161100, Phvul.007G178100, Phvul.007G178200, Phvul.007G192600, Phvul.007G209600, Phvul.007G210900, Phvul.007G222400, Phvul.007G226600, Phvul.007G233900, Phvul.007G259100, Phvul.007G267300, Phvul.007G268100, Phvul.007G275400, Phvul.008G008700, Phvul.008G035700, Phvul.008G052600, Phvul.008G074500,
Phvul.008G082200, Phvul.008G089100, Phvul.008G089700, Phvul.008G095600, Phvul.008G115000, Phvul.008G118500, Phvul.008G118600, Phvul.008G139700, Phvul.008G148400, Phvul.008G166300, Phvul.008G223200, Phvul.008G268700, Phvul.009G005600, Phvul.009G013600, Phvul.009G017900, Phvul.009G031600, Phvul.009G045200, Phvul.009G053400, Phvul.009G055200, Phvul.009G066300, Phvul.009G068600, Phvul.009G081200, Phvul.009G081400, Phvul.009G083900, Phvul.009G088900,
Phvul.009G100400, Phvul.009G104100, Phvul.009G107500, Phvul.009G116100, Phvul.009G129400, Phvul.009G145700, Phvul.009G150800, Phvul.009G154400, Phvul.009G158800, Phvul.009G159000, Phvul.009G159400, Phvul.009G176500, Phvul.009G194400, Phvul.009G194600, Phvul.009G196800, Phvul.009G200300, Phvul.009G215100, Phvul.009G219800, Phvul.009G229500, Phvul.009G231400, Phvul.009G236800, Phvul.009G243600, Phvul.009G259600, Phvul.010G005200, Phvul.010G005800,
Phvul.010G026200, Phvul.010G028800, Phvul.010G037600, Phvul.010G040700, Phvul.010G045200, Phvul.010G051400, Phvul.010G055900, Phvul.010G062900, Phvul.010G070500, Phvul.010G071200, Phvul.010G072100, Phvul.010G072600, Phvul.010G085400, Phvul.010G090700, Phvul.010G094300, Phvul.010G095800, Phvul.010G102600, Phvul.010G108500, Phvul.010G109000, Phvul.010G117300, Phvul.010G138300, Phvul.010G149600, Phvul.011G002000, Phvul.011G002800, Phvul.011G004200,
Phvul.011G019700, Phvul.011G038000, Phvul.011G047700, Phvul.011G056900, Phvul.011G060900, Phvul.011G067100, Phvul.011G068800, Phvul.011G074000, Phvul.011G080300, Phvul.011G105100, Phvul.011G115000, Phvul.011G118000, Phvul.011G120500, Phvul.011G121300, Phvul.011G125000, Phvul.011G132400, Phvul.011G139600, Phvul.011G152600, Phvul.011G169200, Phvul.011G172800, Phvul.011G175200, Phvul.011G182000, Phvul.011G186700, Phvul.011G189200, Phvul.011G197500,
Phvul.011G197700, Phvul.011G198500, Phvul.011G200400
